Pathway: Carbon fixation in photosynthetic organisms - Paralcaligenes sp. KSB-10
KEGG pathway park00710
Organism: Paralcaligenes sp. KSB-10 (Prokaryotes > Bacteria > Betaproteobacteria > Paralcaligenes)
Genes are placed on KEGG's reference pathway by orthology. The organism may not use every step.
Class: Metabolism > Energy metabolism

CAM (Crassulacean acid metabolism), dark (module M00168, complete in this genome):
1. Phosphoenolpyruvate + CO2 => Oxaloacetate. Orthophosphate + Oxaloacetate <=> H2O + Phosphoenolpyruvate + CO2 (R00345, EC 4.1.1.31). Catalysed by phosphoenolpyruvate carboxylase: ppc (LSG25_18585).
2. Oxaloacetate => (S)-Malate. (S)-Malate + NAD+ <=> Oxaloacetate + NADH + H+ (R00342, EC 1.1.1.37). Catalysed by malate dehydrogenase: LSG25_09100.

Reductive pentose phosphate cycle (Calvin cycle) (module M00165, partly present):
1. CO2 + D-Ribulose 1,5-bisphosphate => 3-Phospho-D-glycerate. Reaction R00024. No gene is listed for this step.
2. 3-Phospho-D-glycerate => 3-Phospho-D-glyceroyl phosphate. ATP + 3-Phospho-D-glycerate <=> ADP + 3-Phospho-D-glyceroyl phosphate (R01512, EC 2.7.2.3). Catalysed by phosphoglycerate kinase: LSG25_10710.
3. 3-Phospho-D-glyceroyl phosphate => D-Glyceraldehyde 3-phosphate. D-Glyceraldehyde 3-phosphate + Orthophosphate + NAD+ <=> 3-Phospho-D-glyceroyl phosphate + NADH + H+ (R01061, EC 1.2.1.12). Catalysed by glyceraldehyde 3-phosphate dehydrogenase (phosphorylating): gap (LSG25_10715).
4. D-Glyceraldehyde 3-phosphate <=> Glycerone phosphate (R01015, EC 5.3.1.1). Catalysed by triosephosphate isomerase (TIM): tpiA (LSG25_09815).
5. D-Glyceraldehyde 3-phosphate + Glycerone phosphate => D-Fructose 1,6-bisphosphate. D-Fructose 1,6-bisphosphate <=> Glycerone phosphate + D-Glyceraldehyde 3-phosphate (R01068, EC 4.1.2.13). Catalysed by fructose-bisphosphate aldolase, class II: fba (LSG25_10685).
6. D-Fructose 1,6-bisphosphate => D-Fructose 6-phosphate. D-Fructose 1,6-bisphosphate + H2O <=> D-Fructose 6-phosphate + Orthophosphate (R00762, EC 3.1.3.11). Catalysed by fructose-1,6-bisphosphatase I: LSG25_00165.
7. D-Fructose 6-phosphate + D-Glyceraldehyde 3-phosphate <=> D-Erythrose 4-phosphate + D-Xylulose 5-phosphate (R01067, EC 2.2.1.1). Catalysed by transketolase: LSG25_10140, LSG25_10145, tkt (LSG25_10720), tkt (LSG25_02750).
8. D-Erythrose 4-phosphate + Glycerone phosphate => Sedoheptulose 1,7-bisphosphate. Sedoheptulose 1,7-bisphosphate <=> Glycerone phosphate + D-Erythrose 4-phosphate (R01829, EC 4.1.2.13). Catalysed by fructose-bisphosphate aldolase, class II: fba.
9. From the product of step 7: D-Erythrose 4-phosphate + D-Fructose 6-phosphate => Sedoheptulose 7-phosphate + D-Glyceraldehyde 3-phosphate. Sedoheptulose 7-phosphate + D-Glyceraldehyde 3-phosphate <=> D-Erythrose 4-phosphate + D-Fructose 6-phosphate (R08575, EC 2.2.1.2). Catalysed by transaldolase: tal (LSG25_07555), tal (LSG25_02735).
10. From the product of step 8: Sedoheptulose 1,7-bisphosphate => Sedoheptulose 7-phosphate. Reaction R01845. No gene is listed for this step.
11. Sedoheptulose 7-phosphate + D-Glyceraldehyde 3-phosphate <=> D-Ribose 5-phosphate + D-Xylulose 5-phosphate (R01641, EC 2.2.1.1). Catalysed by transketolase: LSG25_10140, LSG25_10145, tkt.
12. D-Ribose 5-phosphate <=> D-Ribulose 5-phosphate (R01056, EC 5.3.1.6). Catalysed by ribose 5-phosphate isomerase A: rpiA (LSG25_08345).
13. From the product of step 11: D-Xylulose 5-phosphate => D-Ribulose 5-phosphate. D-Ribulose 5-phosphate <=> D-Xylulose 5-phosphate (R01529, EC 5.1.3.1). Catalysed by ribulose-phosphate 3-epimerase: rpe (LSG25_17680).
14. D-Ribulose 5-phosphate => D-Ribulose 1,5-bisphosphate. Reaction R01523. No gene is listed for this step.

Further reactions:
* (S)-Malate <=> Pyruvate + CO2. (S)-Malate + NADP+ <=> Pyruvate + CO2 + NADPH + H+ (R00216, EC 1.1.1.40). Catalysed by malate dehydrogenase (oxaloacetate-decarboxylating)(NADP+): LSG25_09060, LSG25_10740.

Modules complete in this genome:
* CAM (Crassulacean acid metabolism), dark (M00168)
